Cell wall organisation > cellulose > cellulose-hemicellulose network assembly > regulatory protein (CTL)
Lolium perenne, MapMan bin assignment (PLAZA 5.0)

Identifier: 21.1.2.1
Parent bin: Cell wall organisation > cellulose > cellulose-hemicellulose network assembly

Genes assigned to this bin (1):
- V3.Lp_chr7_0.1G3792
